alpha-Linolenic acid metabolism - Mycobacterium paraintracellulare
KEGG pathway mir00592
Organism: Mycobacterium paraintracellulare (Prokaryotes > Bacteria > Actinomycetota > Mycobacterium)
Derived from the reference map by orthology, which does not show that the pathway is active here.
Class: Metabolism > Lipid metabolism

Reactions
OPC8-CoA => trans-2-Enoyl-OPC8-CoA. OPC8-CoA + FAD <=> trans-2-Enoyl-OPC8-CoA + FADH2 (R07888, EC 1.3.3.6). Catalysed by acyl-CoA oxidase: OCQ_19190.
3-Oxo-OPC8-CoA => OPC6-CoA. OPC6-CoA + Acetyl-CoA <=> CoA + 3-Oxo-OPC8-CoA (R07891, EC 2.3.1.16). Catalysed by acetyl-CoA acyltransferase: OCQ_05280, OCQ_05400, OCQ_07890, OCQ_11870, OCQ_16670, OCQ_36300, OCQ_41580.
OPC6-CoA => trans-2-Enoyl-OPC6-CoA. OPC6-CoA + FAD <=> trans-2-Enoyl-OPC6-CoA + FADH2 (R07892, EC 1.3.3.6). Catalysed by acyl-CoA oxidase: OCQ_19190.
3-Oxo-OPC6-CoA => OPC4-CoA. OPC4-CoA + Acetyl-CoA <=> CoA + 3-Oxo-OPC6-CoA (R07895, EC 2.3.1.16). Catalysed by acetyl-CoA acyltransferase: OCQ_05280, OCQ_05400, OCQ_07890, OCQ_11870, OCQ_16670, OCQ_36300, OCQ_41580.
OPC4-CoA => trans-2-Enoyl-OPC4-CoA. OPC4-CoA + FAD <=> trans-2-Enoyl-OPC4-CoA + FADH2 (R07896, EC 1.3.3.6). Catalysed by acyl-CoA oxidase: OCQ_19190.
3-Oxo-OPC4-CoA => (+)-7-Isojasmonic acid CoA. (+)-7-Isojasmonic acid CoA + Acetyl-CoA <=> CoA + 3-Oxo-OPC4-CoA (R07899, EC 2.3.1.16). Catalysed by acetyl-CoA acyltransferase: OCQ_05280, OCQ_05400, OCQ_07890, OCQ_11870, OCQ_16670, OCQ_36300, OCQ_41580.
